# Chlorocyclohexane and chlorobenzene degradation - Candidatus Methylopumilus turicensis
KEGG pathway mbac00361
Organism: Candidatus Methylopumilus turicensis (Prokaryotes > Bacteria > Betaproteobacteria > Methylopumilus)
The steps and any description are KEGG's general ones. This genome's genes are matched to them by orthology.
Class: Metabolism > Xenobiotics biodegradation and metabolism

Reactions:
- 2,5-Dichloro-carboxymethylenebut-2-en-4-olide => 2,5-Dichloro-4-oxohex-2-enedioate. 2,5-Dichloro-carboxymethylenebut-2-en-4-olide + H2O <=> 2,5-Dichloro-4-oxohex-2-enedioate (R06835, EC 3.1.1.45). Catalysed by carboxymethylenebutenolidase: BN1209_0978.
- cis-2-Chloro-4-carboxymethylenebut-2-en-1,4-olide => 2-Chloromaleylacetate. cis-2-Chloro-4-carboxymethylenebut-2-en-1,4-olide + H2O <=> 2-Chloromaleylacetate (R05511, EC 3.1.1.45). Catalysed by carboxymethylenebutenolidase: BN1209_0978.
- trans-4-Carboxymethylenebut-2-en-4-olide => 2-Maleylacetate. trans-4-Carboxymethylenebut-2-en-4-olide + H2O <=> 2-Maleylacetate (R06838, EC 3.1.1.45). Catalysed by carboxymethylenebutenolidase: BN1209_0978.
- cis-4-Carboxymethylenebut-2-en-4-olide => 2-Maleylacetate. cis-4-Carboxymethylenebut-2-en-4-olide + H2O <=> 2-Maleylacetate (R03893, EC 3.1.1.45). Catalysed by carboxymethylenebutenolidase: BN1209_0978.
- Protoanemonin => cis-Acetylacrylate. Protoanemonin + H2O <=> cis-Acetylacrylate (R05510, EC 3.1.1.45). Catalysed by carboxymethylenebutenolidase: BN1209_0978.
- 2,3,5-Trichlorodienelactone => 2,3,5-Trichloromaleylacetate. 2,3,5-Trichlorodienelactone + H2O <=> 2,3,5-Trichloromaleylacetate (R09136, EC 3.1.1.45). Catalysed by carboxymethylenebutenolidase: BN1209_0978.
